AGORA2 Proteus mirabilis AOUC 001: Tryptophan metabolism
Organism: Proteus mirabilis AOUC 001
9 reactions and 8 genes.
Reactions are grouped by the subsystem they have in other AGORA2 strains.

1. Acetyl Coenzyme A C-Acetyltransferase, EC 2.3.1.9
   2 Acetyl-CoA ⇌ Acetoacetyl-CoA + Coenzyme A  (cytoplasm)
   Genes: Proteus_mirabilis_AOUC_001__.RAST.CDS.1224 or Proteus_mirabilis_AOUC_001__.RAST.CDS.3518 or Proteus_mirabilis_AOUC_001__.RAST.CDS.1224 or Proteus_mirabilis_AOUC_001__.RAST.CDS.3518

2. anthranilate synthase, EC 4.1.3.27
   chorismate + L-glutamine → anthranilate + L-glutamate + proton + Pyruvate  (cytoplasm)
   Genes: Proteus_mirabilis_AOUC_001__.RAST.CDS.1800 and Proteus_mirabilis_AOUC_001__.RAST.CDS.1801

3. anthranilate phosphoribosyltransferase, EC 2.4.2.18
   anthranilate + 5-Phospho-alpha-D-ribose 1-diphosphate → Diphosphate + N-(5-Phospho-D-ribosyl)anthranilate  (cytoplasm)
   Genes: Proteus_mirabilis_AOUC_001__.RAST.CDS.1799

4. phosphoribosylanthranilate isomerase, EC 5.3.1.24
   N-(5-Phospho-D-ribosyl)anthranilate ⇌ 1-(2-Carboxyphenylamino)-1-deoxy-D-ribulose 5-phosphate  (cytoplasm)
   Genes: Proteus_mirabilis_AOUC_001__.RAST.CDS.1798

5. indole-3-glycerol-phosphate synthase, EC 4.1.1.48
   1-(2-Carboxyphenylamino)-1-deoxy-D-ribulose 5-phosphate + proton → C-(3-Indolyl)-glycerol 3-phosphate + Carbon dioxide + Water  (cytoplasm)
   Genes: Proteus_mirabilis_AOUC_001__.RAST.CDS.1798

6. tryptophan synthase (indoleglycerol phosphate), EC 4.2.1.20
   C-(3-Indolyl)-glycerol 3-phosphate + L-serine → Glyceraldehyde 3-phosphate + Water + L-tryptophan  (cytoplasm)
   Genes: Proteus_mirabilis_AOUC_001__.RAST.CDS.1797 and Proteus_mirabilis_AOUC_001__.RAST.CDS.1796

7. (1S,2R)-1-C-(indol-3-yl)glycerol 3-phosphate, EC 4.2.1.20
   C-(3-Indolyl)-glycerol 3-phosphate ⇌ Glyceraldehyde 3-phosphate + Indole  (cytoplasm)
   Genes: Proteus_mirabilis_AOUC_001__.RAST.CDS.1796 and Proteus_mirabilis_AOUC_001__.RAST.CDS.1797

8. tryptophan synthase (indole), EC 4.2.1.122, 4.2.1.20
   Indole + L-serine → Water + L-tryptophan  (cytoplasm)
   Genes: Proteus_mirabilis_AOUC_001__.RAST.CDS.1797 and Proteus_mirabilis_AOUC_001__.RAST.CDS.1796

9. anthranilate synthase 2, EC 4.1.3.27
   chorismate + Ammonium → anthranilate + Water + proton + Pyruvate  (cytoplasm)
   Genes: Proteus_mirabilis_AOUC_001__.RAST.CDS.1801 and Proteus_mirabilis_AOUC_001__.RAST.CDS.1800